Glycolysis in Candidatus Diapherotrites archaeon

Genome GCA_016699555.1 (Other_Archaea); 2 of 18 orthologous groups present.

- TpiA, Triosephosphate isomerase (COG0149; EC 5.3.1.1): IPJ89_03370 (QQR92175.1, 111 aa), IPJ89_03375 (QQR92176.1, 176 aa)
- Eno, Enolase (COG0148; EC 4.2.1.11): IPJ89_04320 (QQR92353.1, 423 aa)
Not found in this genome: Glk (COG0837), Hxk (COG5026), Pgi (COG0166), OxdD (COG2140), PfkA (COG0205), RbsK (COG0524), Pfk2 (COG4809), Fba (COG0191), Fba1 (COG3588), FbaB (COG1830), GapA (COG0057), Pgk (COG0126), GpmA (COG0588), GpmI (COG0696), ApgM (COG3635), PykF (COG0469)
